MapMan bin: Cell wall organisation > lignin > monolignol biosynthesis > caffeoyl-CoA 3-O-methyltransferase (CCoA-OMT)
Species: Oryza sativa Kitaake
Database: MapMan bin assignment (PLAZA 5.0)
Identifier: 21.6.1.4
Parent bin: Cell wall organisation > lignin > monolignol biosynthesis

Genes assigned to this bin (4):
OsKitaake06g047300, OsKitaake08g199900, OsKitaake08g199800, OsKitaake08g200000
